DNA replication in Thermoanaerobacter pseudethanolicus ATCC 33223

Class: Genetic information processing. Proteins placed by automatic annotation (unreviewed entries).

Member: ribonucleoside-diphosphate reductase (EC 1.17.4.1). Genes: Teth39_0329 (B0KCF5)
  a 2'-deoxyribonucleoside 5'-diphosphate + [thioredoxin]-disulfide + H2O = a ribonucleoside 5'-diphosphate + [thioredoxin]-dithiol [RHEA:23252]
